Lipid IV(A) biosynthesis in Kosakonia oryziphila

Class: Glycolipid biosynthesis. Proteins placed by automatic annotation (unreviewed entries).

Sub-pathway: lipid IV(A) from (3R)-3-hydroxytetradecanoyl-[acyl-carrier-protein] and UDP-N-acetyl-alpha-D-glucosamine
Step 1 of 6: acyl-[acyl-carrier-protein]--UDP-N-acetylglucosamine O-acyltransferase (EC 2.3.1.129). Genes: lpxA (GA0061070_1001247, A0A1C3ZCH7)
  a (3R)-hydroxyacyl-[ACP] + UDP-N-acetyl-alpha-D-glucosamine = a UDP-3-O-[(3R)-3-hydroxyacyl]-N-acetyl-alpha-D-glucosamine + holo-[ACP] [RHEA:67812]
Step 2 of 6: UDP-3-O-acyl-N-acetylglucosamine deacetylase (EC 3.5.1.108). Genes: lpxC (GA0061070_1001171, A0A1C3Z5Y8)
  a UDP-3-O-[(3R)-3-hydroxyacyl]-N-acetyl-alpha-D-glucosamine + H2O = a UDP-3-O-[(3R)-3-hydroxyacyl]-alpha-D-glucosamine + acetate [RHEA:67816]
Step 3 of 6: UDP-3-O-(3-hydroxymyristoyl)glucosamine N-acyltransferase (EC 2.3.1.191). Genes: lpxD (GA0061070_1001245, A0A1C3ZC20)
  a UDP-3-O-[(3R)-3-hydroxyacyl]-alpha-D-glucosamine + a (3R)-hydroxyacyl-[ACP] = a UDP-2-N,3-O-bis[(3R)-3-hydroxyacyl]-alpha-D-glucosamine + holo-[ACP] + H(+) [RHEA:53836]
  UDP-3-O-[(3R)-3-hydroxytetradecanoyl]-alpha-D-glucosamine + (3R)-hydroxytetradecanoyl-[ACP] = UDP-2-N,3-O-bis[(3R)-3-hydroxytetradecanoyl]-alpha-D-glucosamine + holo-[ACP] + H(+) [RHEA:17817]
Step 4 of 6: UDP-2,3-diacylglucosamine diphosphatase (EC 3.6.1.54). Genes: lpxH (GA0061070_10349, A0A1C4FBS9)
  UDP-2-N,3-O-bis[(3R)-3-hydroxytetradecanoyl]-alpha-D-glucosamine + H2O = 2-N,3-O-bis[(3R)-3-hydroxytetradecanoyl]-alpha-D-glucosaminyl 1-phosphate + UMP + 2 H(+) [RHEA:25213]
Step 5 of 6: lipid-A-disaccharide synthase (EC 2.4.1.182). Genes: lpxB (GA0061070_1001248, A0A1C3ZCK4)
  a lipid X + a UDP-2-N,3-O-bis[(3R)-3-hydroxyacyl]-alpha-D-glucosamine = a lipid A disaccharide + UDP + H(+) [RHEA:67828]
  2-N,3-O-bis[(3R)-3-hydroxytetradecanoyl]-alpha-D-glucosaminyl 1-phosphate + UDP-2-N,3-O-bis[(3R)-3-hydroxytetradecanoyl]-alpha-D-glucosamine = lipid A disaccharide (E. coli) + UDP + H(+) [RHEA:22668]
Step 6 of 6: tetraacyldisaccharide 4'-kinase (EC 2.7.1.130). Genes: lpxK (GA0061070_101728, A0A1C4DM57)
  a lipid A disaccharide + ATP = a lipid IVA + ADP + H(+) [RHEA:67840]
